One subsystem of EMBL GEMs Acholeplasma equifetale ATCC 29724, a genome-scale metabolic model of Acholeplasma equifetale ATCC 29724: 4 reactions and 6 genes.
The model file names no subsystems; reactions are grouped by the subsystem or pathway that their identifiers have in BiGG, VMH, KEGG or MetaCyc, so a group may be only a fragment of its pathway.

1. Calcium transport via ABC system, EC 3.6.3.8
   ATP [cytosol] + H2O [cytosol] + Calcium [extracellular space] → ADP [cytosol] + Calcium [cytosol] + H+ [cytosol] + Phosphate [cytosol]
   Genes: WP_026399583.1

2. Cytochrome oxidase bo3 (ubiquinol-8: 4 protons) (periplasm)
   4 H+ [cytosol] + 0.5 O2 [cytosol] + Ubiquinol-8 [cytosol] → H2O [cytosol] + Ubiquinone-8 [cytosol] + 4 H+ [periplasm]

3. L-Lactate dehydrogenase (menaquinone), EC 1.1.2.3
   L-Lactate + Menaquinone 8 → Menaquinol 8 + Pyruvate  (cytosol)

4. Thioredoxin reductase (NADPH), EC 1.8.1.9
   H+ + NADPH + Oxidized thioredoxin → NADP+ + Reduced thioredoxin  (cytosol)
   Genes: WP_026399588.1 or WP_026400211.1 or WP_035357868.1 or WP_051614453.1 or WP_084301083.1

Subsystem: Oxidative Phosphorylation